Organism: Corynebacterium gerontici. Proteins placed by automatic annotation (unreviewed entries).

Sub-pathway: pimeloyl-CoA from pimelate
Step 1 of 1: 6-carboxyhexanoate--CoA ligase (EC 6.2.1.14). Genes: bioW (CGERO_06225, A0A3G6J0R5)
  heptanedioate + ATP + CoA = 6-carboxyhexanoyl-CoA + AMP + diphosphate [RHEA:14781]

Pathway: pimeloyl-CoA biosynthesis (metabolic intermediate metabolism) in Corynebacterium gerontici.
